Nitrate reduction (assimilation) in Halopseudomonas bauzanensis

Class: Nitrogen metabolism. Proteins placed by automatic annotation (unreviewed entries).

Other members. Genes: SAMN04487855_0777 (A0A1H9PZT8)
